L-proline biosynthesis in Halorubrum vacuolatum

Class: Amino-acid biosynthesis. Proteins placed by automatic annotation (unreviewed entries).

Sub-pathway: L-glutamate 5-semialdehyde from L-glutamate
Step 1 of 2: glutamate 5-kinase (EC 2.7.2.11). Genes: proB (SAMN06264855_107138, A0A238WGE3)
  L-glutamate + ATP = L-glutamyl 5-phosphate + ADP [RHEA:14877]
Step 2 of 2: glutamate-5-semialdehyde dehydrogenase (EC 1.2.1.41). Genes: proA (SAMN06264855_107139, A0A238WGH0)
  L-glutamate 5-semialdehyde + phosphate + NADP(+) = L-glutamyl 5-phosphate + NADPH + H(+) [RHEA:19541]

Sub-pathway: L-proline from L-glutamate 5-semialdehyde
Step 1 of 1: pyrroline-5-carboxylate reductase (EC 1.5.1.2). Genes: proC (SAMN06264855_107137, A0A238WGD8)
  L-proline + NADP(+) = (S)-1-pyrroline-5-carboxylate + NADPH + 2 H(+) [RHEA:14109]
  L-proline + NAD(+) = (S)-1-pyrroline-5-carboxylate + NADH + 2 H(+) [RHEA:14105]
